Iron-sulfur cluster biosynthesis in Eoetvoesiella caeni

Class: Cofactor biosynthesis. Proteins placed by automatic annotation (unreviewed entries).

Member: cysteine desulfurase (EC 2.8.1.7). Genes: iscS (DFR37_103184, A0A366HFT1)
  (sulfur carrier)-H + L-cysteine = (sulfur carrier)-SH + L-alanine [RHEA:43892]
